A KEGG organism pathway
Organism: Cucurbita pepo subsp. pepo (vegetable marrow) (Eukaryotes > Plants > Eudicots > Cucumber family)
Genes are placed on KEGG's reference pathway by orthology. The organism may not use every step.

## Reaction sequence 1 (genes listed for only part of it)
Step 1: L-Tryptophan => Tryptamine. L-Tryptophan <=> Tryptamine + CO2 (R00685, EC 4.1.1.105, 4.1.1.28). Catalysed by aromatic-L-amino-acid/L-tryptophan decarboxylase: 111783313, AAS (111811913), 111802303.
Step 2: Tryptamine => Serotonin. Reaction R12659. No gene is listed for this step.
Step 3: Serotonin => N-Acetylserotonin. Acetyl-CoA + Serotonin <=> CoA + N-Acetylserotonin (R02911, EC 2.3.1.87). Catalysed by aralkylamine N-acetyltransferase: 111781059, 111803110, 111807119.
Step 4: N-Acetylserotonin => Melatonin. S-Adenosyl-L-methionine + N-Acetylserotonin <=> S-Adenosyl-L-homocysteine + Melatonin (R03130, EC 2.1.1.4). Catalysed by caffeic acid 3-O-methyltransferase / acetylserotonin O-methyltransferase / flavone 3'-O-methyltransferase: OMT1 (111802251), 111800838, 111800841, 111800840; acetylserotonin O-methyltransferase, plant: 111792473, 111794730, 111811480, 111811481, 111811483.

## Further reactions
* 5-Hydroxy-L-tryptophan => Serotonin. 5-Hydroxy-L-tryptophan <=> Serotonin + CO2 (R02701, EC 4.1.1.28). Catalysed by aromatic-L-amino-acid/L-tryptophan decarboxylase: 111783313, AAS, 111802303.
* 3-Hydroxyanthranilate => Cinnavalininate. 2 3-Hydroxyanthranilate + 4 Oxygen <=> Cinnavalininate + 2 Superoxide + 2 Hydrogen peroxide + 2 H+ (R02670, EC 1.11.1.6). Catalysed by catalase: 111786298, 111797651, 111805312, 111799285.
* Indole-3-acetaldehyde => Indole-3-acetate. Indole-3-acetaldehyde + NAD+ + H2O <=> Indole-3-acetate + NADH + H+ (R02678, EC 1.2.1.3). Catalysed by aldehyde dehydrogenase (NAD+): 111798692, 111794107, ALDH3F1 (111809857), 111794737, 111796560, 111797007, 111805898, 111789311; aldehyde dehydrogenase family 7 member A1: ALDH7B4 (111807264).
* Indolepyruvate => Indole-3-acetate. Indolepyruvate + NADPH + H+ + Oxygen <=> Indole-3-acetate + NADP+ + H2O + CO2 (R10181, EC 1.14.13.168). Catalysed by indole-3-pyruvate monooxygenase: 111785718, 111778339, 111786474, 111787119, YUC10 (111777129), 111776249, 111780591, 111807286, 111798611, 111807730, 111790319, 111795815, YUC7 (111800417), 111805920, 111805964, YUC11 (111789293), 111799071, 111791048, 111793225.
* Indolepyruvate => L-Tryptophan. L-Methionine + Indolepyruvate <=> 4-Methylthio-2-oxobutanoic acid + L-Tryptophan (R12055, EC 2.6.1.-). Catalysed by aromatic aminotransferase: 111807403.
* (Indol-3-yl)acetamide => Indole-3-acetate. (Indol-3-yl)acetamide + H2O <=> Indole-3-acetate + Ammonia (R03096, EC 3.5.1.4). Catalysed by amidase: 111780423, 111780424, 111792432, 111811585.
* L-Tryptophan => Indolepyruvate. L-Tryptophan + Pyruvate <=> Indolepyruvate + L-Alanine (R10180, EC 2.6.1.99). Catalysed by L-tryptophan---pyruvate aminotransferase: TAR2 (111782768), 111780369, 111798930, 111802190, 111793207.
* 2-Oxoadipate => Glutaryl-CoA. 2-Oxoadipate + CoA + NAD+ <=> Glutaryl-CoA + CO2 + NADH + H+ (R01933, EC 1.2.1.-). Catalysed by dihydrolipoyl dehydrogenase: 111778603, 111807385, 111790770, 111800316; 2-oxoglutarate dehydrogenase E2 component (dihydrolipoamide succinyltransferase): 111788606, 111797006.
* Crotonoyl-CoA => (S)-3-Hydroxybutanoyl-CoA. (S)-3-Hydroxybutanoyl-CoA <=> Crotonoyl-CoA + H2O (R03026, EC 4.2.1.17). Catalysed by enoyl-CoA hydratase: ECHIA (111807114).
* Acetoacetyl-CoA => Acetyl-CoA. 2 Acetyl-CoA <=> CoA + Acetoacetyl-CoA (R00238, EC 2.3.1.9). Catalysed by acetyl-CoA C-acetyltransferase: 111783306, 111811716, 111792453.
* 5-Hydroxykynurenine => 5-Hydroxykynurenamine. 5-Hydroxykynurenamine + CO2 <=> 5-Hydroxykynurenine (R04909, EC 4.1.1.28). Catalysed by aromatic-L-amino-acid/L-tryptophan decarboxylase: 111783313, AAS, 111802303.
* 5-Hydroxyindoleacetaldehyde => 5-Hydroxyindoleacetate. 5-Hydroxyindoleacetaldehyde + NAD+ + H2O <=> 5-Hydroxyindoleacetate + H+ + NADH (R04903, EC 1.2.1.3). Catalysed by aldehyde dehydrogenase (NAD+): 111798692, 111794107, ALDH3F1, 111794737, 111796560, 111797007, 111805898, 111789311; aldehyde dehydrogenase family 7 member A1: ALDH7B4.

## Compounds on the reference map, across all species
Acetyl-CoA; L-Tryptophan; Anthranilate; 2-Oxoadipate; L-Kynurenine; Indolepyruvate; Acetoacetyl-CoA; Tryptamine; Indole; Glutaryl-CoA; 3-Hydroxyanthranilate; Indole-3-acetaldehyde; 5-Hydroxy-L-tryptophan; Serotonin; Crotonoyl-CoA; Indole-3-acetate; Indole-3-ethanol; N-Acetylserotonin; 7,8-Dihydroxykynurenate; (S)-3-Hydroxybutanoyl-CoA; 7,8-Dihydro-7,8-dihydroxykynurenate; 4-(2-Aminophenyl)-2,4-dioxobutanoate; Melatonin; 4-Hydroxy-2-quinolinecarboxylic acid; 2-Aminophenol; 2-Aminophenoxazin-3-one; N-Acetylisatin; 2-Aminomuconate; N-Acetylindoxyl; Xanthurenic acid; (Indol-3-yl)acetamide; L-Formylkynurenine; 2,3-Dihydroxyindole; Indole-3-acetaldehyde oxime; 3-Indoleacetonitrile; 3-Hydroxy-L-kynurenine; (Indol-3-yl)glycolaldehyde; gamma-Oxalocrotonate; 2-Formylaminobenzaldehyde; Quinolinate; 2-Aminomuconate semialdehyde; 2-Amino-3-carboxymuconate semialdehyde; 5-Hydroxyindoleacetaldehyde; 5-Hydroxyindoleacetate; 3-Hydroxykynurenamine; 4,8-Dihydroxyquinoline; 5-Hydroxykynurenamine; 4,6-Dihydroxyquinoline; Cinnavalininate; 5-(3'-Carboxy-3'-oxopropenyl)-4,6-dihydroxypicolinate; Formyl-N-acetyl-5-methoxykynurenamine; 6-Hydroxymelatonin; 3-Methylindolepyruvate; 4-(2-Amino-3-hydroxyphenyl)-2,4-dioxobutanoate; 5-Hydroxyindolepyruvate; Formyl-5-hydroxykynurenamine; 5-Hydroxy-N-formylkynurenine; 5-Hydroxykynurenine; 4-(2-Amino-5-hydroxyphenyl)-2,4-dioxobutanoate; Formylanthranilate; 5-(2'-Formylethyl)-4,6-dihydroxypicolinate; 5-(2'-Carboxyethyl)-4,6-dihydroxypicolinate; 5-(3'-Carboxy-3'-oxopropyl)-4,6-dihydroxypicolinate; Indoxyl; 5-Methoxytryptamine; 5-Methoxyindoleacetate; 6-Hydroxykynurenate; 8-Methoxykynurenate; 3-Methoxyanthranilate; 5-Hydroxyindoleacetylglycine; 3-Methyldioxyindole; 2-Formaminobenzoylacetate; Glucobrassicin; N-Methylserotonin; N-Methyltryptamine; Skatole; Picolinic acid; Indolylmethylthiohydroximate; Indolylmethyl-desulfoglucosinolate; S-(Indolylmethylthiohydroximoyl)-L-cysteine; N-Hydroxyl-tryptamine; (R)-(Indol-3-yl)lactate; 2-Oxoindole-3-acetate

Name of this pathway: Tryptophan metabolism - Cucurbita pepo subsp. pepo (vegetable marrow)
KEGG pathway cpep00380
Class: Metabolism > Amino acid metabolism

## Related pathways
* Glycolysis / Gluconeogenesis; Phenylalanine, tyrosine and tryptophan biosynthesis; Nicotinate and nicotinamide metabolism
